A KEGG organism pathway
Organism: Nocardia mangyaensis (Prokaryotes > Bacteria > Actinomycetota > Nocardia)
Projected from a reference pathway through KEGG orthologs, so not all of it need apply to this organism.

[Genes]
- BOX37_26975: transcription-repair coupling factor [K03723; EC 5.6.2.4]
- BOX37_09850: excinuclease ABC subunit A [K03701]
- BOX37_09795: excinuclease ABC subunit B [K03702]
- BOX37_19060: excinuclease ABC subunit C [K03703]
- BOX37_08360: hypothetical protein [K03657; EC 5.6.2.4]
- BOX37_23965: ATP-dependent DNA helicase [K03657; EC 5.6.2.4]
- BOX37_23985: DNA helicase [K03657; EC 5.6.2.4]
- BOX37_26445: hypothetical protein [K03657; EC 5.6.2.4]
- BOX37_28630: ATP-dependent DNA helicase PcrA [K03657; EC 5.6.2.4]
- BOX37_09680: DNA polymerase I [K02335; EC 2.7.7.7]
- BOX37_17755: DNA ligase (NAD(+)) LigA [K01972; EC 6.5.1.2]
- BOX37_22355: DNA ligase (NAD(+)) LigA [K01972; EC 6.5.1.2]
- BOX37_03015: helicase [K10843; EC 5.6.2.4]

Name of this pathway: Nucleotide excision repair - Nocardia mangyaensis
KEGG pathway nsl03420
Class: Genetic Information Processing > Replication and repair
